One subsystem of 2710587.3 (emmamglass/ProbioticsAndWomensHealth), a genome-scale metabolic model of Pseudomonas iridis: 5 reactions and 7 genes.
The model file names no subsystems; reactions are grouped by the subsystem or pathway that their identifiers have in BiGG, VMH, KEGG or MetaCyc, so a group may be only a fragment of its pathway.
The model names genes by KEGG entries, such as samy:DB32_002248. These are probably homologs, not this organism's own genes.

- 1,4-Androstadiene-3,17-dione + NADH + O2 + H+ => 9alpha-Hydroxyandrosta-1,4-diene-3,17-dione + H2O + NAD in the cytosol. Androsta-1,4-Diene-3,17-Dione,Nadh:Oxygen Oxidoreductase (9Alpha-Hydroxylating) (EC 1.14.13.142), encoded by samy:DB32_002248.
- 3-Hydroxy-5,9,17-trioxo-4,5:9,10-disecoandrosta-1(10),2-dien-4-oate + H2O => 3-[(3aS,4S,7aS)-7a-methyl-1,5-dioxo-octahydro-1H-inden-4-yl]propanoate + (2Z,4Z)-2-hydroxyhexa-2,4-dienoate + H+ in the cytosol. 4,5:9,10-Diseco-3-Hydroxy-5,9,17-Trioxoandrosta-1(10),2-Diene-4-Oate Hydrolase ( (2Z,4Z)-2-Hydroxyhexa-2,4-Dienoate-Forming) (EC 3.7.1.17), encoded by mauu:NCTC10437_05068.
- Cholesterol + NAD <=> Cholestenone + NADH + H+ in the cytosol. Cholesterol:Nad+ 3-Oxidoreductase (EC 1.1.1.145, 5.3.3.1), encoded by kbs:EPA93_33540.
- 3-HSA + O2 + FMNH2 => 3,4-Dihydroxy-9,10-secoandrosta-1,3,5(10)-triene-9,17-dione + H2O + FMN in the cytosol. 3-Hydroxy-9,10-Secoandrosta-1,3,5(10)-Triene-9,17-Dione,Fmnh2:Oxygen Oxidoreductase (EC 1.14.14.12), encoded by nar:Saro_1462 or pfk:PFAS1_24405 or pses:PSCI_4782.
- 5-Androstene-3,17-dione <=> Androstenedione in the cytosol. 5-androstene-3,17-dione delta5-delta4-isomerase (EC 5.3.3.1), encoded by thu:AC731_018315.

Subsystem: Steroid degradation